A KEGG organism pathway
Organism: Aminobacter niigataensis (Prokaryotes > Bacteria > Alphaproteobacteria > Aminobacter)
Genes are placed on KEGG's reference pathway by orthology. The organism may not use every step.

[Reactions]
Geranylgeranyl diphosphate => Prephytoene diphosphate. 2 Geranylgeranyl diphosphate <=> Diphosphate + Prephytoene diphosphate (R02065, EC 2.5.1.32). Catalysed by 15-cis-phytoene synthase: AMD1_3676.
Prephytoene diphosphate => 15-cis-Phytoene. Prephytoene diphosphate <=> Diphosphate + 15-cis-Phytoene (R04218, EC 2.5.1.32). Catalysed by 15-cis-phytoene synthase: AMD1_3676.
Prephytoene diphosphate => 15-cis-Phytoene. Prephytoene diphosphate <=> all-trans-Phytoene + Diphosphate (R07270, EC 2.5.1.32). Catalysed by 15-cis-phytoene synthase: AMD1_3676.

The pathway described above: Carotenoid biosynthesis - Aminobacter niigataensis
KEGG pathway anj00906
Class: Metabolism > Metabolism of terpenoids and polyketides
